Pentose phosphate pathway in Hymenobacter metallilatus

Class: Carbohydrate degradation. Proteins placed by automatic annotation (unreviewed entries).

Sub-pathway: D-glyceraldehyde 3-phosphate and beta-D-fructose 6-phosphate from D-ribose 5-phosphate and D-xylulose 5-phosphate (non-oxidative stage)
Step 2 of 3: transaldolase (EC 2.2.1.2). Genes: fsa (EI290_19130, A0A3R9MLI6), tal (EI290_08125, A0A428JMV5)
  D-sedoheptulose 7-phosphate + D-glyceraldehyde 3-phosphate = D-erythrose 4-phosphate + beta-D-fructose 6-phosphate [RHEA:17053]
